Pathway: Citrate cycle (TCA cycle) - Burkholderia stagnalis
KEGG pathway bstg00020
Organism: Burkholderia stagnalis (Prokaryotes > Bacteria > Betaproteobacteria > Burkholderia)
The steps and any description are KEGG's general ones. This genome's genes are matched to them by orthology.
Class: Metabolism > Carbohydrate metabolism

The citrate cycle (TCA cycle, Krebs cycle) is an important aerobic pathway for the final steps of the oxidation of carbohydrates and fatty acids. The cycle starts with acetyl-CoA, the activated form of acetate, derived from glycolysis and pyruvate oxidation for carbohydrates and from beta oxidation of fatty acids. The two-carbon acetyl group in acetyl-CoA is transferred to the four-carbon compound of oxaloacetate to form the six-carbon compound of citrate. In a series of reactions two carbons in citrate are oxidized to CO2 and the reaction pathway supplies NADH for use in the oxidative phosphorylation and other metabolic processes. The pathway also supplies important precursor metabolites including 2-oxoglutarate. At the end of the cycle the remaining four-carbon part is transformed back to oxaloacetate. According to the genome sequence data, many organisms seem to lack genes for the full cycle, but contain genes for specific segments.

## Citrate cycle (TCA cycle, Krebs cycle) (module M00009, complete in this genome)
1. Acetyl-CoA + Oxaloacetate <=> Citrate. Citrate + CoA <=> Acetyl-CoA + H2O + Oxaloacetate (R00351, EC 2.3.3.1, 2.3.3.5). Catalysed by citrate synthase: WT74_13520, gltA (WT74_24025); 2-methylcitrate synthase: WT74_32250.
2. Citrate <=> Isocitrate. Citrate <=> cis-Aconitate + H2O (R01325, EC 4.2.1.3). Catalysed by aconitate hydratase: acnA (WT74_23970), WT74_27475; aconitate hydratase 2 / 2-methylisocitrate dehydratase: WT74_30870. Then: Isocitrate <=> cis-Aconitate + H2O (R01900, EC 4.2.1.3). Catalysed by aconitate hydratase: acnA, WT74_27475; aconitate hydratase 2 / 2-methylisocitrate dehydratase: WT74_30870. Alternatively: Citrate <=> Isocitrate (R01324, EC 4.2.1.3). Catalysed by aconitate hydratase: acnA, WT74_27475; aconitate hydratase 2 / 2-methylisocitrate dehydratase: WT74_30870.
3. Isocitrate => 2-Oxoglutarate. Isocitrate + NADP+ <=> Oxalosuccinate + NADPH + H+ (R01899, EC 1.1.1.42). Catalysed by isocitrate dehydrogenase: WT74_13465, WT74_13470. Then: Oxalosuccinate <=> 2-Oxoglutarate + CO2 (R00268, EC 1.1.1.42). Catalysed by isocitrate dehydrogenase: WT74_13465, WT74_13470. Alternatively: Isocitrate + NADP+ <=> 2-Oxoglutarate + CO2 + NADPH + H+ (R00267, EC 1.1.1.42). Catalysed by isocitrate dehydrogenase: WT74_13465, WT74_13470.
4. 2-Oxoglutarate + Enzyme N6-(lipoyl)lysine => [Dihydrolipoyllysine-residue succinyltransferase] S-succinyldihydrolipoyllysine. 2-Oxoglutarate + Thiamin diphosphate <=> 3-Carboxy-1-hydroxypropyl-ThPP + CO2 (R00621, EC 1.2.4.2). Catalysed by 2-oxoglutarate dehydrogenase E1 component: sucA (WT74_07620). Then: 3-Carboxy-1-hydroxypropyl-ThPP + Enzyme N6-(lipoyl)lysine <=> [Dihydrolipoyllysine-residue succinyltransferase] S-succinyldihydrolipoyllysine + Thiamin diphosphate (R03316, EC 1.2.4.2). Catalysed by 2-oxoglutarate dehydrogenase E1 component: sucA. Alternatively: 2-Oxoglutarate + Enzyme N6-(lipoyl)lysine <=> [Dihydrolipoyllysine-residue succinyltransferase] S-succinyldihydrolipoyllysine + CO2 (R01700, EC 1.2.4.2). Catalysed by 2-oxoglutarate dehydrogenase E1 component: sucA.
5. [Dihydrolipoyllysine-residue succinyltransferase] S-succinyldihydrolipoyllysine <=> Succinyl-CoA + Enzyme N6-(dihydrolipoyl)lysine. Succinyl-CoA + Enzyme N6-(dihydrolipoyl)lysine <=> CoA + [Dihydrolipoyllysine-residue succinyltransferase] S-succinyldihydrolipoyllysine (R02570, EC 2.3.1.61). Catalysed by 2-oxoglutarate dehydrogenase E2 component (dihydrolipoamide succinyltransferase): WT74_07625.
6. Enzyme N6-(dihydrolipoyl)lysine <=> Enzyme N6-(lipoyl)lysine. Enzyme N6-(dihydrolipoyl)lysine + NAD+ <=> Enzyme N6-(lipoyl)lysine + NADH + H+ (R07618, EC 1.8.1.4). Catalysed by dihydrolipoyl dehydrogenase: WT74_07630, WT74_11155, WT74_18540.
7. Succinyl-CoA <=> Succinate. ATP + Succinate + CoA <=> ADP + Orthophosphate + Succinyl-CoA (R00405, EC 6.2.1.5). Catalysed by succinyl-CoA synthetase alpha subunit: WT74_14040; succinyl-CoA synthetase beta subunit: sucC (WT74_14045). Alternatively: Succinyl-CoA + Acetate <=> Acetyl-CoA + Succinate (R10343, EC 2.8.3.18). Catalysed by succinyl-CoA:acetate CoA-transferase: WT74_25040.
8. Succinate <=> Fumarate. Quinone + Succinate <=> Hydroquinone + Fumarate (R02164, EC 1.3.5.1). Catalysed by succinate dehydrogenase flavoprotein subunit: WT74_24010; succinate dehydrogenase iron-sulfur subunit: sdhB (WT74_24015); succinate dehydrogenase cytochrome b subunit: WT74_24000; succinate dehydrogenase membrane anchor subunit: WT74_24005.
9. Fumarate <=> (S)-Malate. (S)-Malate <=> Fumarate + H2O (R01082, EC 4.2.1.2). Catalysed by fumarate hydratase, class I: WT74_11595; fumarate hydratase, class II: WT74_05475.
10. (S)-Malate => Oxaloacetate. (S)-Malate + NAD+ <=> Oxaloacetate + NADH + H+ (R00342, EC 1.1.1.37). Catalysed by malate dehydrogenase: WT74_23990. Alternatively: (S)-Malate + Quinone <=> Oxaloacetate + Hydroquinone (R00361, EC 1.1.5.4). Catalysed by malate dehydrogenase (quinone): WT74_21230.

## Pyruvate oxidation, pyruvate => acetyl-CoA (module M00307, complete in this genome)
1. Pyruvate + Thiamin diphosphate => 2-(alpha-Hydroxyethyl)thiamine diphosphate. Pyruvate + Thiamin diphosphate <=> 2-(alpha-Hydroxyethyl)thiamine diphosphate + CO2 (R00014, EC 1.2.4.1). Catalysed by pyruvate dehydrogenase E1 component: aceE (WT74_11165), WT74_21395.
2. 2-(alpha-Hydroxyethyl)thiamine diphosphate + Enzyme N6-(lipoyl)lysine <=> [Dihydrolipoyllysine-residue acetyltransferase] S-acetyldihydrolipoyllysine + Thiamin diphosphate (R03270, EC 1.2.4.1). Catalysed by pyruvate dehydrogenase E1 component: aceE, WT74_21395.
3. [Dihydrolipoyllysine-residue acetyltransferase] S-acetyldihydrolipoyllysine <=> Acetyl-CoA + Enzyme N6-(dihydrolipoyl)lysine. Acetyl-CoA + Enzyme N6-(dihydrolipoyl)lysine <=> CoA + [Dihydrolipoyllysine-residue acetyltransferase] S-acetyldihydrolipoyllysine (R02569, EC 2.3.1.12). Catalysed by pyruvate dehydrogenase E2 component (dihydrolipoyllysine-residue acetyltransferase): WT74_09625, WT74_11160.
Alternative to steps 1-3: Pyruvate => Acetyl-CoA. Pyruvate + CoA + NAD+ <=> Acetyl-CoA + CO2 + NADH + H+ (R00209, EC 1.2.1.104). Catalysed by pyruvate dehydrogenase E1 component: aceE, WT74_21395; dihydrolipoyl dehydrogenase: WT74_07630, WT74_11155, WT74_18540; pyruvate dehydrogenase E2 component (dihydrolipoyllysine-residue acetyltransferase): WT74_09625, WT74_11160.
4. Enzyme N6-(dihydrolipoyl)lysine <=> Enzyme N6-(lipoyl)lysine. Reaction R07618 (WT74_07630, WT74_11155, WT74_18540), as in step 6 of module M00009.

## Further reactions
Oxaloacetate => Phosphoenolpyruvate. GTP + Oxaloacetate <=> GDP + Phosphoenolpyruvate + CO2 (R00431, EC 4.1.1.32). Catalysed by phosphoenolpyruvate carboxykinase (GTP): WT74_26455.
Oxaloacetate => Phosphoenolpyruvate. ITP + Oxaloacetate <=> IDP + Phosphoenolpyruvate + CO2 (R00726, EC 4.1.1.32). Catalysed by phosphoenolpyruvate carboxykinase (GTP): WT74_26455.
Pyruvate => Oxaloacetate. ATP + Pyruvate + HCO3- <=> ADP + Orthophosphate + Oxaloacetate (R00344, EC 6.4.1.1). Catalysed by pyruvate carboxylase: WT74_17570.

## Compounds on the reference map, across all species
Pyruvate; Acetyl-CoA; 2-Oxoglutarate; Oxaloacetate; Succinate; Thiamin diphosphate; Phosphoenolpyruvate; Succinyl-CoA; Fumarate; (S)-Malate; Citrate; Isocitrate; cis-Aconitate; 2-(alpha-Hydroxyethyl)thiamine diphosphate; Oxalosuccinate; 3-Carboxy-1-hydroxypropyl-ThPP; Enzyme N6-(lipoyl)lysine; Enzyme N6-(dihydrolipoyl)lysine; [Dihydrolipoyllysine-residue succinyltransferase] S-succinyldihydrolipoyllysine; [Dihydrolipoyllysine-residue acetyltransferase] S-acetyldihydrolipoyllysine

## Modules complete in this genome
Citrate cycle, first carbon oxidation, oxaloacetate => 2-oxoglutarate (M00010)
Citrate cycle, second carbon oxidation, 2-oxoglutarate => oxaloacetate (M00011)
Gluconeogenesis, oxaloacetate => fructose-6P (M00003)
Citrate cycle (TCA cycle, Krebs cycle) (M00009)
Pyruvate oxidation, pyruvate => acetyl-CoA (M00307)
Methylcitrate cycle (M00982)

## Related pathways
Glycolysis / Gluconeogenesis; Ascorbate and aldarate metabolism; Fatty acid biosynthesis; Fatty acid degradation; Oxidative phosphorylation; Arginine biosynthesis; Alanine, aspartate and glutamate metabolism; Valine, leucine and isoleucine degradation; Tyrosine metabolism; D-Amino acid metabolism; Glyoxylate and dicarboxylate metabolism
